PUF60: predicted functional interactions
Reactome functional interaction network. Organism: Homo sapiens.

PUF60 has a predicted functional interaction (classifier score) with ADARB1 (0.89), AIMP2 (0.97), ARGLU1 (0.91), CCAR2 (0.90), CHD4 (0.88), DDB1 (0.90), DDX3X (0.93), EWSR1 (0.91), FAF1 (0.93), FUBP1 (0.95), GAPDH (0.88), HNRNPH3 (0.97), HNRNPLL (0.89), HSF1 (0.90), HSPD1 (0.91), ILF2 (0.90), KHDC4 (0.91), KHSRP (0.95), LARP7 (0.95), MAP2K7 (0.90), PABPC1 (0.92), PTBP2 (0.93), RBM15 (0.89), RBM28 (0.89), SFPQ (0.89), SREK1 (0.92), SRPK1 (0.92), SRPK2 (0.92), SYNCRIP (0.91), THRAP3 (0.93), TRA2A (0.91).